N(7)-methylguanine-tRNA biosynthesis in Caballeronia arvi

Class: tRNA modification. Proteins placed by automatic annotation (unreviewed entries).

Member: tRNA (guanine(46)-N(7))-methyltransferase (EC 2.1.1.33). Genes: trmB (AWB74_00817, A0A158FNL2)
  guanosine(46) in tRNA + S-adenosyl-L-methionine = N(7)-methylguanosine(46) in tRNA + S-adenosyl-L-homocysteine [RHEA:42708]
